Teichoic acid biosynthesis - Duncaniella dubosii
KEGG pathway ddb00552
Organism: Duncaniella dubosii (Prokaryotes > Bacteria > Bacteroidota > Duncaniella)
Derived from the reference map by orthology, which does not show that the pathway is active here.
Class: Metabolism > Glycan biosynthesis and metabolism

Teichoic acids (TAs) are a class of cell surface glycopolymers found in the cell wall of Gram-positive bacteria. They are anionic polymers consisting of glycerol phosphate (GroP) or ribitol phosphate (RboP) repeat units linked by phosphodiester bonds. There are two types of teichoic acids: wall teichoic acid (WTA), which is attached to peptidoglycan by a disaccharide linkage unit, and lipoteichoic acid (LTA), which is attached to the plasma membrane by the Glc-DAG anchor. The repat units of both WTA and LTA may further be modified by glycosyl residues and/or D-alanine esters, generating structural variations.

## Reactions
- CDP-choline + (FucNAc4N)1 (GalNAc)2 (Glc)1 (Rib-ol)1 (P)1 (PP-Und)1 => (Cho)1 (FucNAc4N)1 (GalNAc)2 (Glc)1 (Rib-ol)1 (P)2 (PP-Und)1. CDP-choline + G13199 <=> CMP + G13200 (R12821, EC 2.7.8.-). Catalysed by lipopolysaccharide cholinephosphotransferase: E7747_00025.
- di-trans,poly-cis-Undecaprenyl diphosphate => di-trans,poly-cis-Undecaprenyl phosphate. di-trans,poly-cis-Undecaprenyl diphosphate + H2O <=> di-trans,poly-cis-Undecaprenyl phosphate + Orthophosphate (R05627, EC 3.6.1.27). Catalysed by undecaprenyl-diphosphatase: E7747_14305.
- N-Acetyl-alpha-D-glucosaminyl-diphospho-ditrans,octacis-undecaprenol + UDP-N-acetyl-D-mannosamine => N-Acetyl-beta-D-mannosaminyl-(1->4)-N-acetyl-alpha-D-glucosaminyl-diphospho-ditrans,octacis-undecaprenol. UDP-N-acetyl-D-mannosamine + N-Acetyl-alpha-D-glucosaminyl-diphospho-ditrans,octacis-undecaprenol <=> N-Acetyl-beta-D-mannosaminyl-(1->4)-N-acetyl-alpha-D-glucosaminyl-diphospho-ditrans,octacis-undecaprenol + UDP (R06129, EC 2.4.1.187). Catalysed by N-acetylglucosaminyldiphosphoundecaprenol N-acetyl-beta-D-mannosaminyltransferase: E7747_07130.
